Phospholipid metabolism in Nitratireductor basaltis

Class: Lipid metabolism. Proteins placed by automatic annotation (unreviewed entries).

Member: acyl phosphate:glycerol-3-phosphate acyltransferase (EC 2.3.1.275). Genes: plsY (EL18_01249, A0A084UB83)
  an acyl phosphate + sn-glycerol 3-phosphate = a 1-acyl-sn-glycero-3-phosphate + phosphate [RHEA:34075]
Member: phosphate acyltransferase (EC 2.3.1.274). Genes: plsX (EL18_01481, A0A084UBW0)
  a fatty acyl-[ACP] + phosphate = an acyl phosphate + holo-[ACP] [RHEA:42292]
